L-alanine degradation via transaminase pathway in Candida dubliniensis CD36

Class: Amino-acid degradation. Proteins placed by automatic annotation (unreviewed entries).

Other members. Genes: Cd36_83480 (B9WDV5)
